Coenzyme A biosynthesis in Corchorus olitorius

Class: Cofactor biosynthesis. Proteins placed by automatic annotation (unreviewed entries).

Sub-pathway: CoA from (R)-pantothenate
Step 1 of 5: pantothenate kinase (EC 2.7.1.33). Genes: COLO4_30050 (A0A1R3HBG3)
  (R)-pantothenate + ATP = (R)-4'-phosphopantothenate + ADP + H(+) [RHEA:16373]
  (R)-4'-phosphopantothenate + H2O = (R)-pantothenate + phosphate [RHEA:68332]
  (R)-4'-phosphopantetheine sulfonate + H2O = (R)-pantetheine sulfonate + phosphate [RHEA:68336]
  (R)-4'-phosphopantetheine + H2O = (R)-pantetheine + phosphate [RHEA:68328]
